Urea cycle in Wenxinia marina DSM 24838

Class: Nitrogen metabolism. Proteins placed by automatic annotation (unreviewed entries).

Sub-pathway: L-ornithine and urea from L-arginine
Step 1 of 1: arginase (EC 3.5.3.1). Genes: Wenmar_02461 (A0A0D0NKA2)
  L-arginine + H2O = urea + L-ornithine [RHEA:20569]
